Organism: Solanum melongena
Source: PlantRegMap (part 5 of 6)
Method: promoter scan with the factor's binding motif, no further support

Genes with the motif in their promoter, continued:
Sme2.5_20941.1_g00001.1, Sme2.5_02809.1_g00008.1, Sme2.5_03669.1_g00005.1, Sme2.5_04478.1_g00005.1, Sme2.5_06382.1_g00003.1, Sme2.5_01741.1_g00006.1, Sme2.5_12190.1_g00002.1, Sme2.5_00085.1_g00007.1, Sme2.5_01445.1_g00008.1, Sme2.5_00370.1_g00010.1, Sme2.5_05185.1_g00002.1, Sme2.5_00011.1_g00018.1, Sme2.5_03479.1_g00005.1, Sme2.5_02710.1_g00001.1, Sme2.5_06807.1_g00002.1, Sme2.5_02690.1_g00002.1, Sme2.5_01216.1_g00011.1, Sme2.5_07496.1_g00004.1, Sme2.5_04269.1_g00003.1, Sme2.5_02208.1_g00006.1, Sme2.5_04177.1_g00001.1, Sme2.5_00713.1_g00015.1, Sme2.5_02014.1_g00008.1, Sme2.5_00155.1_g00016.1, Sme2.5_07476.1_g00001.1,
Sme2.5_00895.1_g00007.1, Sme2.5_13141.1_g00001.1, Sme2.5_00031.1_g00003.1, Sme2.5_10858.1_g00001.1, Sme2.5_07166.1_g00001.1, Sme2.5_02364.1_g00008.1, Sme2.5_05768.1_g00002.1, Sme2.5_00155.1_g00014.1, Sme2.5_06161.1_g00001.1, Sme2.5_17616.1_g00001.1, Sme2.5_00605.1_g00012.1, Sme2.5_00536.1_g00005.1, Sme2.5_00717.1_g00007.1, Sme2.5_01945.1_g00004.1, Sme2.5_01707.1_g00010.1, Sme2.5_02764.1_g00003.1, Sme2.5_13591.1_g00002.1, Sme2.5_00746.1_g00012.1, Sme2.5_10152.1_g00003.1, Sme2.5_02262.1_g00005.1, Sme2.5_00182.1_g00024.1, Sme2.5_00864.1_g00005.1, Sme2.5_00873.1_g00007.1, Sme2.5_03682.1_g00001.1, Sme2.5_00596.1_g00012.1,
Sme2.5_00832.1_g00007.1, Sme2.5_02933.1_g00001.1, Sme2.5_05745.1_g00001.1, Sme2.5_22985.1_g00001.1, Sme2.5_03636.1_g00002.1, Sme2.5_07338.1_g00001.1, Sme2.5_07691.1_g00001.1, Sme2.5_01063.1_g00011.1, Sme2.5_15058.1_g00001.1, Sme2.5_12993.1_g00001.1, Sme2.5_00098.1_g00012.1, Sme2.5_03611.1_g00005.1, Sme2.5_01155.1_g00005.1, Sme2.5_01707.1_g00009.1, Sme2.5_02661.1_g00005.1, Sme2.5_00133.1_g00016.1, Sme2.5_02857.1_g00009.1, Sme2.5_12788.1_g00003.1, Sme2.5_01804.1_g00007.1, Sme2.5_07753.1_g00001.1, Sme2.5_01693.1_g00003.1, Sme2.5_04224.1_g00008.1, Sme2.5_03717.1_g00003.1, Sme2.5_00848.1_g00005.1, Sme2.5_00723.1_g00015.1,
Sme2.5_01058.1_g00010.1, Sme2.5_08755.1_g00001.1, Sme2.5_03928.1_g00001.1, Sme2.5_00889.1_g00013.1, Sme2.5_26336.1_g00001.1, Sme2.5_01294.1_g00004.1, Sme2.5_00926.1_g00009.1, Sme2.5_04916.1_g00008.1, Sme2.5_00469.1_g00019.1, Sme2.5_12343.1_g00001.1, Sme2.5_20551.1_g00002.1, Sme2.5_06553.1_g00002.1, Sme2.5_08629.1_g00002.1, Sme2.5_00230.1_g00018.1, Sme2.5_00931.1_g00011.1, Sme2.5_01881.1_g00007.1, Sme2.5_02337.1_g00003.1, Sme2.5_09778.1_g00001.1, Sme2.5_00016.1_g00001.1, Sme2.5_00344.1_g00012.1, Sme2.5_01646.1_g00004.1, Sme2.5_05268.1_g00002.1, Sme2.5_04275.1_g00003.1, Sme2.5_06447.1_g00001.1, Sme2.5_06610.1_g00001.1,
Sme2.5_18674.1_g00001.1, Sme2.5_01158.1_g00025.1, Sme2.5_00061.1_g00006.1, Sme2.5_06963.1_g00003.1, Sme2.5_01801.1_g00012.1, Sme2.5_09765.1_g00001.1, Sme2.5_22122.1_g00001.1, Sme2.5_00079.1_g00013.1, Sme2.5_04568.1_g00001.1, Sme2.5_13347.1_g00003.1, Sme2.5_07213.1_g00001.1, Sme2.5_02391.1_g00002.1, Sme2.5_02090.1_g00001.1, Sme2.5_00918.1_g00009.1, Sme2.5_16288.1_g00001.1, Sme2.5_00015.1_g00020.1, Sme2.5_15575.1_g00002.1, Sme2.5_06520.1_g00003.1, Sme2.5_04789.1_g00001.1, Sme2.5_03051.1_g00001.1, Sme2.5_10987.1_g00003.1, Sme2.5_00013.1_g00040.1, Sme2.5_02818.1_g00003.1, Sme2.5_00300.1_g00014.1, Sme2.5_00358.1_g00006.1,
Sme2.5_01534.1_g00004.1, Sme2.5_14591.1_g00001.1, Sme2.5_04295.1_g00012.1, Sme2.5_02219.1_g00002.1, Sme2.5_03552.1_g00004.1, Sme2.5_00328.1_g00012.1, Sme2.5_00404.1_g00008.1, Sme2.5_03673.1_g00002.1, Sme2.5_00315.1_g00013.1, Sme2.5_00954.1_g00008.1, Sme2.5_00197.1_g00012.1, Sme2.5_02923.1_g00004.1, Sme2.5_02409.1_g00001.1, Sme2.5_01252.1_g00011.1, Sme2.5_11590.1_g00002.1, Sme2.5_14695.1_g00001.1, Sme2.5_06868.1_g00003.1, Sme2.5_06719.1_g00002.1, Sme2.5_08978.1_g00002.1, Sme2.5_06445.1_g00005.1, Sme2.5_03476.1_g00002.1, Sme2.5_01593.1_g00012.1, Sme2.5_03045.1_g00002.1, Sme2.5_00283.1_g00002.1, Sme2.5_00694.1_g00004.1,
Sme2.5_05982.1_g00002.1, Sme2.5_00094.1_g00023.1, Sme2.5_13267.1_g00002.1, Sme2.5_00934.1_g00001.1, Sme2.5_02130.1_g00013.1, Sme2.5_03556.1_g00002.1, Sme2.5_00398.1_g00027.1, Sme2.5_02075.1_g00001.1, Sme2.5_03081.1_g00008.1, Sme2.5_09049.1_g00004.1, Sme2.5_00018.1_g00028.1, Sme2.5_19808.1_g00001.1, Sme2.5_08774.1_g00003.1, Sme2.5_03529.1_g00003.1, Sme2.5_01988.1_g00004.1, Sme2.5_30191.1_g00001.1, Sme2.5_00588.1_g00011.1, Sme2.5_00505.1_g00002.1, Sme2.5_00797.1_g00008.1, Sme2.5_05316.1_g00007.1, Sme2.5_00726.1_g00015.1, Sme2.5_19348.1_g00001.1, Sme2.5_00843.1_g00008.1, Sme2.5_00632.1_g00003.1, Sme2.5_10483.1_g00003.1,
Sme2.5_03818.1_g00004.1, Sme2.5_05130.1_g00004.1, Sme2.5_03274.1_g00009.1, Sme2.5_04303.1_g00003.1, Sme2.5_14016.1_g00001.1, Sme2.5_00581.1_g00002.1, Sme2.5_13802.1_g00001.1, Sme2.5_00818.1_g00006.1, Sme2.5_00555.1_g00009.1, Sme2.5_06722.1_g00005.1, Sme2.5_00252.1_g00011.1, Sme2.5_07421.1_g00002.1, Sme2.5_00646.1_g00009.1, Sme2.5_03549.1_g00008.1, Sme2.5_00294.1_g00010.1, Sme2.5_06973.1_g00001.1, Sme2.5_02115.1_g00002.1, Sme2.5_02398.1_g00006.1, Sme2.5_03029.1_g00006.1, Sme2.5_02111.1_g00007.1, Sme2.5_04865.1_g00005.1, Sme2.5_14980.1_g00004.1, Sme2.5_11552.1_g00003.1, Sme2.5_05213.1_g00003.1, Sme2.5_07649.1_g00002.1,
Sme2.5_03460.1_g00003.1, Sme2.5_02118.1_g00003.1, Sme2.5_07787.1_g00001.1, Sme2.5_03071.1_g00004.1, Sme2.5_00986.1_g00008.1, Sme2.5_00505.1_g00017.1, Sme2.5_10740.1_g00002.1, Sme2.5_06839.1_g00005.1, Sme2.5_00544.1_g00004.1, Sme2.5_11890.1_g00001.1, Sme2.5_00275.1_g00001.1, Sme2.5_12868.1_g00001.1, Sme2.5_00038.1_g00015.1, Sme2.5_00601.1_g00006.1, Sme2.5_00057.1_g00004.1, Sme2.5_00609.1_g00009.1, Sme2.5_10815.1_g00003.1, Sme2.5_07437.1_g00003.1, Sme2.5_09361.1_g00001.1, Sme2.5_23577.1_g00001.1, Sme2.5_01936.1_g00012.1, Sme2.5_02397.1_g00006.1, Sme2.5_05494.1_g00005.1, Sme2.5_03598.1_g00003.1, Sme2.5_01684.1_g00011.1,
Sme2.5_00521.1_g00008.1, Sme2.5_00917.1_g00011.1, Sme2.5_06997.1_g00001.1, Sme2.5_04413.1_g00007.1, Sme2.5_00658.1_g00002.1, Sme2.5_06785.1_g00004.1, Sme2.5_03425.1_g00013.1, Sme2.5_00408.1_g00013.1, Sme2.5_01607.1_g00012.1, Sme2.5_05903.1_g00002.1, Sme2.5_01192.1_g00003.1, Sme2.5_16784.1_g00001.1, Sme2.5_04793.1_g00007.1, Sme2.5_09383.1_g00002.1, Sme2.5_13496.1_g00001.1, Sme2.5_15722.1_g00001.1, Sme2.5_01868.1_g00007.1, Sme2.5_04772.1_g00003.1, Sme2.5_01393.1_g00008.1, Sme2.5_00601.1_g00010.1, Sme2.5_12832.1_g00004.1, Sme2.5_04043.1_g00006.1, Sme2.5_02922.1_g00009.1, Sme2.5_08481.1_g00001.1, Sme2.5_02095.1_g00007.1,
Sme2.5_08360.1_g00002.1, Sme2.5_09810.1_g00005.1, Sme2.5_00899.1_g00003.1, Sme2.5_04636.1_g00002.1, Sme2.5_02380.1_g00003.1, Sme2.5_07849.1_g00001.1, Sme2.5_09131.1_g00004.1, Sme2.5_01920.1_g00005.1, Sme2.5_01847.1_g00006.1, Sme2.5_02032.1_g00003.1, Sme2.5_04282.1_g00003.1, Sme2.5_12898.1_g00001.1, Sme2.5_00238.1_g00013.1, Sme2.5_00345.1_g00004.1, Sme2.5_00487.1_g00003.1, Sme2.5_05052.1_g00001.1, Sme2.5_18037.1_g00002.1, Sme2.5_00215.1_g00006.1, Sme2.5_10063.1_g00003.1, Sme2.5_00584.1_g00013.1, Sme2.5_08495.1_g00003.1, Sme2.5_02984.1_g00005.1, Sme2.5_01003.1_g00003.1, Sme2.5_05245.1_g00005.1, Sme2.5_00803.1_g00015.1,
Sme2.5_12101.1_g00001.1, Sme2.5_00455.1_g00014.1, Sme2.5_00098.1_g00021.1, Sme2.5_08916.1_g00006.1, Sme2.5_09921.1_g00004.1, Sme2.5_00232.1_g00006.1, Sme2.5_02492.1_g00005.1, Sme2.5_22376.1_g00003.1, Sme2.5_11051.1_g00002.1, Sme2.5_01102.1_g00005.1, Sme2.5_00468.1_g00020.1, Sme2.5_30398.1_g00001.1, Sme2.5_13143.1_g00001.1, Sme2.5_14190.1_g00001.1, Sme2.5_03113.1_g00006.1, Sme2.5_09121.1_g00001.1, Sme2.5_11221.1_g00002.1, Sme2.5_00787.1_g00008.1, Sme2.5_01742.1_g00004.1, Sme2.5_06424.1_g00002.1, Sme2.5_03915.1_g00004.1, Sme2.5_08505.1_g00001.1, Sme2.5_02296.1_g00005.1, Sme2.5_02377.1_g00007.1, Sme2.5_00216.1_g00021.1,
Sme2.5_15405.1_g00001.1, Sme2.5_09491.1_g00002.1, Sme2.5_01702.1_g00013.1, Sme2.5_00846.1_g00001.1, Sme2.5_00231.1_g00011.1, Sme2.5_07410.1_g00002.1, Sme2.5_03064.1_g00004.1, Sme2.5_01570.1_g00005.1, Sme2.5_03402.1_g00005.1, Sme2.5_02691.1_g00004.1, Sme2.5_02386.1_g00004.1, Sme2.5_01689.1_g00001.1, Sme2.5_00264.1_g00024.1, Sme2.5_04312.1_g00002.1, Sme2.5_03555.1_g00001.1, Sme2.5_00084.1_g00007.1, Sme2.5_02557.1_g00013.1, Sme2.5_05093.1_g00003.1, Sme2.5_09440.1_g00001.1, Sme2.5_05233.1_g00007.1, Sme2.5_01620.1_g00011.1, Sme2.5_00034.1_g00004.1, Sme2.5_11258.1_g00002.1, Sme2.5_13126.1_g00005.1, Sme2.5_04213.1_g00003.1,
Sme2.5_04900.1_g00002.1, Sme2.5_00669.1_g00012.1, Sme2.5_03393.1_g00003.1, Sme2.5_00002.1_g00046.1, Sme2.5_08418.1_g00004.1, Sme2.5_00924.1_g00003.1, Sme2.5_01447.1_g00008.1, Sme2.5_01512.1_g00003.1, Sme2.5_06610.1_g00005.1, Sme2.5_15165.1_g00002.1, Sme2.5_03468.1_g00002.1, Sme2.5_00011.1_g00019.1, Sme2.5_07251.1_g00001.1, Sme2.5_11618.1_g00002.1, Sme2.5_04776.1_g00004.1, Sme2.5_00117.1_g00014.1, Sme2.5_01774.1_g00002.1, Sme2.5_04088.1_g00004.1, Sme2.5_03602.1_g00002.1, Sme2.5_03789.1_g00003.1, Sme2.5_05102.1_g00004.1, Sme2.5_01183.1_g00013.1, Sme2.5_15991.1_g00001.1, Sme2.5_02752.1_g00005.1, Sme2.5_28093.1_g00001.1,
Sme2.5_06564.1_g00012.1, Sme2.5_02454.1_g00002.1, Sme2.5_12284.1_g00001.1, Sme2.5_00867.1_g00001.1, Sme2.5_00374.1_g00015.1, Sme2.5_04797.1_g00004.1, Sme2.5_01330.1_g00008.1, Sme2.5_01967.1_g00002.1, Sme2.5_04470.1_g00002.1, Sme2.5_00233.1_g00005.1, Sme2.5_05192.1_g00004.1, Sme2.5_00921.1_g00007.1, Sme2.5_02205.1_g00008.1, Sme2.5_01857.1_g00005.1, Sme2.5_06246.1_g00003.1, Sme2.5_00938.1_g00001.1, Sme2.5_01316.1_g00003.1, Sme2.5_05713.1_g00001.1, Sme2.5_02276.1_g00004.1, Sme2.5_03836.1_g00002.1, Sme2.5_07236.1_g00001.1, Sme2.5_02027.1_g00008.1, Sme2.5_00859.1_g00005.1, Sme2.5_04180.1_g00004.1, Sme2.5_02749.1_g00002.1,
Sme2.5_05401.1_g00002.1, Sme2.5_11290.1_g00001.1, Sme2.5_12843.1_g00003.1, Sme2.5_01456.1_g00004.1, Sme2.5_04556.1_g00009.1, Sme2.5_00044.1_g00031.1, Sme2.5_00950.1_g00002.1, Sme2.5_09337.1_g00002.1, Sme2.5_01561.1_g00005.1, Sme2.5_06357.1_g00003.1, Sme2.5_13753.1_g00002.1, Sme2.5_08732.1_g00002.1, Sme2.5_00188.1_g00016.1, Sme2.5_00967.1_g00018.1, Sme2.5_09118.1_g00001.1, Sme2.5_00942.1_g00011.1, Sme2.5_05073.1_g00002.1, Sme2.5_15581.1_g00002.1, Sme2.5_04025.1_g00004.1, Sme2.5_04044.1_g00006.1, Sme2.5_00043.1_g00014.1, Sme2.5_14540.1_g00002.1, Sme2.5_07813.1_g00002.1, Sme2.5_05136.1_g00010.1, Sme2.5_01347.1_g00011.1,
Sme2.5_05632.1_g00001.1, Sme2.5_00029.1_g00002.1, Sme2.5_00341.1_g00014.1, Sme2.5_08991.1_g00003.1, Sme2.5_00405.1_g00018.1, Sme2.5_00446.1_g00027.1, Sme2.5_09807.1_g00006.1, Sme2.5_09846.1_g00001.1, Sme2.5_03177.1_g00005.1, Sme2.5_08282.1_g00001.1, Sme2.5_11570.1_g00002.1, Sme2.5_00024.1_g00022.1, Sme2.5_00377.1_g00009.1, Sme2.5_02035.1_g00007.1, Sme2.5_04278.1_g00007.1, Sme2.5_13896.1_g00003.1, Sme2.5_02399.1_g00006.1, Sme2.5_03050.1_g00002.1, Sme2.5_03095.1_g00001.1, Sme2.5_03539.1_g00005.1, Sme2.5_04427.1_g00005.1, Sme2.5_02689.1_g00007.1, Sme2.5_15067.1_g00002.1, Sme2.5_09681.1_g00001.1, Sme2.5_00696.1_g00009.1,
Sme2.5_00478.1_g00011.1, Sme2.5_00077.1_g00018.1, Sme2.5_04732.1_g00004.1, Sme2.5_03374.1_g00003.1, Sme2.5_02877.1_g00003.1, Sme2.5_11385.1_g00001.1, Sme2.5_11806.1_g00001.1, Sme2.5_00034.1_g00022.1, Sme2.5_03018.1_g00002.1, Sme2.5_07694.1_g00003.1, Sme2.5_00742.1_g00014.1, Sme2.5_00046.1_g00021.1, Sme2.5_05722.1_g00006.1, Sme2.5_07431.1_g00003.1, Sme2.5_07380.1_g00001.1, Sme2.5_08454.1_g00002.1, Sme2.5_06000.1_g00004.1, Sme2.5_00984.1_g00002.1, Sme2.5_01124.1_g00006.1, Sme2.5_00621.1_g00022.1, Sme2.5_02168.1_g00005.1, Sme2.5_03581.1_g00007.1, Sme2.5_03280.1_g00002.1, Sme2.5_00083.1_g00009.1, Sme2.5_25962.1_g00001.1,
Sme2.5_05906.1_g00001.1, Sme2.5_12216.1_g00002.1, Sme2.5_00209.1_g00007.1, Sme2.5_00155.1_g00003.1, Sme2.5_00017.1_g00022.1, Sme2.5_04014.1_g00002.1, Sme2.5_00746.1_g00011.1, Sme2.5_00342.1_g00011.1, Sme2.5_11997.1_g00002.1, Sme2.5_00559.1_g00003.1, Sme2.5_00955.1_g00004.1, Sme2.5_11376.1_g00001.1, Sme2.5_00981.1_g00009.1, Sme2.5_04079.1_g00004.1, Sme2.5_03615.1_g00008.1, Sme2.5_04459.1_g00005.1, Sme2.5_01276.1_g00003.1, Sme2.5_04124.1_g00007.1, Sme2.5_00296.1_g00010.1, Sme2.5_00737.1_g00009.1, Sme2.5_01707.1_g00002.1, Sme2.5_00535.1_g00012.1, Sme2.5_05303.1_g00001.1, Sme2.5_00979.1_g00006.1, Sme2.5_15054.1_g00001.1,
Sme2.5_09148.1_g00002.1, Sme2.5_06292.1_g00002.1, Sme2.5_00088.1_g00022.1, Sme2.5_02569.1_g00007.1, Sme2.5_07698.1_g00004.1, Sme2.5_00989.1_g00004.1, Sme2.5_09887.1_g00001.1, Sme2.5_13511.1_g00001.1, Sme2.5_05435.1_g00006.1, Sme2.5_17481.1_g00001.1, Sme2.5_03816.1_g00006.1, Sme2.5_01980.1_g00004.1, Sme2.5_01695.1_g00009.1, Sme2.5_01452.1_g00010.1, Sme2.5_00161.1_g00027.1, Sme2.5_00003.1_g00029.1, Sme2.5_07452.1_g00001.1, Sme2.5_01109.1_g00008.1, Sme2.5_03100.1_g00006.1, Sme2.5_00758.1_g00010.1, Sme2.5_00907.1_g00005.1, Sme2.5_00004.1_g00024.1, Sme2.5_13284.1_g00001.1, Sme2.5_26044.1_g00001.1, Sme2.5_18631.1_g00002.1,
Sme2.5_14818.1_g00001.1, Sme2.5_08136.1_g00004.1, Sme2.5_12707.1_g00001.1, Sme2.5_06878.1_g00001.1, Sme2.5_00185.1_g00013.1, Sme2.5_05915.1_g00003.1, Sme2.5_00289.1_g00019.1, Sme2.5_00155.1_g00012.1, Sme2.5_00137.1_g00010.1, Sme2.5_00461.1_g00003.1, Sme2.5_09005.1_g00001.1, Sme2.5_03296.1_g00003.1, Sme2.5_09478.1_g00003.1, Sme2.5_01044.1_g00007.1, Sme2.5_19387.1_g00001.1, Sme2.5_03338.1_g00010.1, Sme2.5_06066.1_g00008.1, Sme2.5_00377.1_g00014.1, Sme2.5_00287.1_g00018.1, Sme2.5_00216.1_g00013.1, Sme2.5_06854.1_g00004.1, Sme2.5_00983.1_g00014.1, Sme2.5_12710.1_g00001.1, Sme2.5_00298.1_g00016.1, Sme2.5_10314.1_g00001.1,
Sme2.5_02109.1_g00004.1, Sme2.5_02980.1_g00008.1, Sme2.5_10320.1_g00001.1, Sme2.5_15857.1_g00001.1, Sme2.5_10347.1_g00002.1, Sme2.5_21622.1_g00002.1, Sme2.5_04368.1_g00004.1, Sme2.5_03352.1_g00006.1, Sme2.5_03095.1_g00003.1, Sme2.5_04665.1_g00005.1, Sme2.5_00756.1_g00003.1, Sme2.5_00411.1_g00007.1, Sme2.5_01896.1_g00006.1, Sme2.5_04592.1_g00005.1, Sme2.5_00007.1_g00011.1, Sme2.5_09813.1_g00003.1, Sme2.5_09677.1_g00003.1, Sme2.5_13668.1_g00001.1, Sme2.5_12310.1_g00001.1, Sme2.5_03546.1_g00006.1, Sme2.5_01340.1_g00010.1, Sme2.5_00024.1_g00027.1, Sme2.5_01933.1_g00003.1, Sme2.5_11811.1_g00002.1, Sme2.5_01482.1_g00008.1,
Sme2.5_07771.1_g00006.1, Sme2.5_02682.1_g00005.1, Sme2.5_08713.1_g00001.1, Sme2.5_01258.1_g00007.1, Sme2.5_21525.1_g00001.1, Sme2.5_05585.1_g00002.1, Sme2.5_10195.1_g00002.1, Sme2.5_06726.1_g00004.1, Sme2.5_00639.1_g00001.1, Sme2.5_15542.1_g00001.1, Sme2.5_07080.1_g00001.1, Sme2.5_05903.1_g00003.1, Sme2.5_05238.1_g00001.1, Sme2.5_00504.1_g00006.1, Sme2.5_03105.1_g00004.1, Sme2.5_02678.1_g00001.1, Sme2.5_01328.1_g00013.1, Sme2.5_05309.1_g00001.1, Sme2.5_00600.1_g00013.1, Sme2.5_01413.1_g00006.1, Sme2.5_13567.1_g00001.1, Sme2.5_01372.1_g00013.1, Sme2.5_05526.1_g00002.1, Sme2.5_02557.1_g00017.1, Sme2.5_02231.1_g00002.1,
Sme2.5_03681.1_g00003.1, Sme2.5_00036.1_g00029.1, Sme2.5_00100.1_g00022.1, Sme2.5_00325.1_g00003.1, Sme2.5_03506.1_g00001.1, Sme2.5_10661.1_g00003.1, Sme2.5_02374.1_g00004.1, Sme2.5_03443.1_g00005.1, Sme2.5_14706.1_g00001.1, Sme2.5_00835.1_g00018.1, Sme2.5_03219.1_g00002.1, Sme2.5_04450.1_g00003.1, Sme2.5_05406.1_g00005.1, Sme2.5_02153.1_g00003.1, Sme2.5_01118.1_g00007.1, Sme2.5_08980.1_g00001.1, Sme2.5_00750.1_g00001.1, Sme2.5_01931.1_g00006.1, Sme2.5_13377.1_g00001.1, Sme2.5_08914.1_g00002.1, Sme2.5_02948.1_g00007.1, Sme2.5_02370.1_g00002.1, Sme2.5_11638.1_g00001.1, Sme2.5_12436.1_g00002.1, Sme2.5_01973.1_g00004.1,
Sme2.5_03101.1_g00005.1, Sme2.5_16020.1_g00001.1, Sme2.5_00234.1_g00012.1, Sme2.5_01027.1_g00014.1, Sme2.5_03601.1_g00007.1, Sme2.5_12490.1_g00001.1, Sme2.5_01401.1_g00009.1, Sme2.5_01028.1_g00011.1, Sme2.5_00739.1_g00011.1, Sme2.5_04512.1_g00005.1, Sme2.5_13507.1_g00002.1, Sme2.5_00810.1_g00012.1, Sme2.5_00983.1_g00010.1, Sme2.5_11022.1_g00003.1, Sme2.5_00301.1_g00004.1, Sme2.5_00749.1_g00006.1, Sme2.5_00726.1_g00020.1, Sme2.5_05497.1_g00003.1, Sme2.5_00147.1_g00019.1, Sme2.5_06764.1_g00003.1, Sme2.5_00066.1_g00036.1, Sme2.5_00442.1_g00001.1, Sme2.5_00095.1_g00016.1, Sme2.5_01455.1_g00001.1, Sme2.5_00015.1_g00001.1,
Sme2.5_03019.1_g00007.1, Sme2.5_04051.1_g00002.1, Sme2.5_00468.1_g00007.1, Sme2.5_00540.1_g00005.1, Sme2.5_04659.1_g00003.1, Sme2.5_15015.1_g00001.1, Sme2.5_05052.1_g00006.1, Sme2.5_10415.1_g00004.1, Sme2.5_02474.1_g00002.1, Sme2.5_00395.1_g00014.1, Sme2.5_01385.1_g00002.1, Sme2.5_05807.1_g00002.1, Sme2.5_05488.1_g00003.1, Sme2.5_00065.1_g00006.1, Sme2.5_02490.1_g00004.1, Sme2.5_05340.1_g00002.1, Sme2.5_05015.1_g00006.1, Sme2.5_00283.1_g00013.1, Sme2.5_04215.1_g00003.1, Sme2.5_00799.1_g00002.1, Sme2.5_10958.1_g00002.1, Sme2.5_02078.1_g00001.1, Sme2.5_05724.1_g00002.1, Sme2.5_01695.1_g00006.1, Sme2.5_06868.1_g00002.1,
Sme2.5_04681.1_g00001.1, Sme2.5_00994.1_g00005.1, Sme2.5_05234.1_g00005.1, Sme2.5_19755.1_g00002.1, Sme2.5_00690.1_g00015.1, Sme2.5_03999.1_g00005.1, Sme2.5_09826.1_g00002.1, Sme2.5_00159.1_g00010.1, Sme2.5_00045.1_g00021.1, Sme2.5_05712.1_g00001.1, Sme2.5_00723.1_g00012.1, Sme2.5_03959.1_g00004.1, Sme2.5_00035.1_g00022.1, Sme2.5_04750.1_g00002.1, Sme2.5_05016.1_g00002.1, Sme2.5_00144.1_g00013.1, Sme2.5_00238.1_g00001.1, Sme2.5_17506.1_g00002.1, Sme2.5_00310.1_g00012.1, Sme2.5_00945.1_g00009.1, Sme2.5_25479.1_g00001.1, Sme2.5_06298.1_g00002.1, Sme2.5_00006.1_g00015.1, Sme2.5_14442.1_g00001.1, Sme2.5_00099.1_g00009.1,
Sme2.5_00172.1_g00025.1, Sme2.5_01850.1_g00002.1, Sme2.5_00573.1_g00008.1, Sme2.5_01497.1_g00012.1, Sme2.5_12952.1_g00001.1, Sme2.5_00460.1_g00001.1, Sme2.5_04868.1_g00004.1, Sme2.5_17048.1_g00001.1, Sme2.5_01277.1_g00008.1, Sme2.5_28658.1_g00001.1, Sme2.5_04366.1_g00001.1, Sme2.5_02154.1_g00006.1, Sme2.5_00714.1_g00013.1, Sme2.5_08284.1_g00001.1, Sme2.5_00299.1_g00008.1, Sme2.5_03852.1_g00004.1, Sme2.5_01004.1_g00007.1, Sme2.5_07259.1_g00005.1, Sme2.5_00002.1_g00010.1, Sme2.5_00528.1_g00028.1, Sme2.5_09935.1_g00001.1, Sme2.5_00977.1_g00012.1, Sme2.5_00234.1_g00005.1, Sme2.5_06519.1_g00001.1, Sme2.5_00406.1_g00019.1,
Sme2.5_08344.1_g00003.1, Sme2.5_03798.1_g00002.1, Sme2.5_00018.1_g00031.1, Sme2.5_05849.1_g00001.1, Sme2.5_03132.1_g00001.1, Sme2.5_01730.1_g00010.1, Sme2.5_07983.1_g00001.1, Sme2.5_06422.1_g00001.1, Sme2.5_00677.1_g00008.1, Sme2.5_10248.1_g00003.1, Sme2.5_01975.1_g00004.1, Sme2.5_00972.1_g00007.1, Sme2.5_09921.1_g00001.1, Sme2.5_05421.1_g00004.1, Sme2.5_02057.1_g00002.1, Sme2.5_00011.1_g00012.1, Sme2.5_01800.1_g00008.1, Sme2.5_00172.1_g00006.1, Sme2.5_01094.1_g00002.1, Sme2.5_07104.1_g00003.1, Sme2.5_16201.1_g00001.1, Sme2.5_02850.1_g00004.1, Sme2.5_01659.1_g00003.1, Sme2.5_23342.1_g00001.1, Sme2.5_04370.1_g00005.1,
Sme2.5_23344.1_g00001.1, Sme2.5_00551.1_g00002.1, Sme2.5_03832.1_g00002.1, Sme2.5_00944.1_g00016.1, Sme2.5_06315.1_g00003.1, Sme2.5_03623.1_g00010.1, Sme2.5_20341.1_g00001.1, Sme2.5_12293.1_g00004.1, Sme2.5_04498.1_g00003.1, Sme2.5_03204.1_g00001.1, Sme2.5_04235.1_g00003.1, Sme2.5_12183.1_g00002.1, Sme2.5_01669.1_g00001.1, Sme2.5_02296.1_g00004.1, Sme2.5_10893.1_g00003.1, Sme2.5_04906.1_g00008.1, Sme2.5_01115.1_g00013.1, Sme2.5_00488.1_g00026.1, Sme2.5_01250.1_g00004.1, Sme2.5_01918.1_g00004.1, Sme2.5_02790.1_g00002.1, Sme2.5_04508.1_g00004.1, Sme2.5_12667.1_g00006.1, Sme2.5_03891.1_g00004.1, Sme2.5_01105.1_g00002.1,
Sme2.5_01208.1_g00008.1, Sme2.5_00677.1_g00016.1, Sme2.5_03922.1_g00002.1, Sme2.5_03176.1_g00009.1, Sme2.5_11004.1_g00001.1, Sme2.5_00014.1_g00012.1, Sme2.5_10558.1_g00001.1, Sme2.5_00136.1_g00021.1, Sme2.5_10884.1_g00002.1, Sme2.5_07288.1_g00002.1, Sme2.5_00569.1_g00015.1, Sme2.5_01277.1_g00002.1, Sme2.5_01897.1_g00007.1, Sme2.5_26137.1_g00001.1, Sme2.5_17710.1_g00001.1, Sme2.5_04077.1_g00002.1, Sme2.5_00007.1_g00001.1, Sme2.5_00013.1_g00019.1, Sme2.5_04358.1_g00005.1, Sme2.5_01991.1_g00005.1, Sme2.5_02782.1_g00001.1, Sme2.5_17966.1_g00002.1, Sme2.5_03717.1_g00001.1, Sme2.5_03337.1_g00003.1, Sme2.5_10792.1_g00003.1,
Sme2.5_01451.1_g00011.1, Sme2.5_00196.1_g00003.1, Sme2.5_05072.1_g00002.1, Sme2.5_01521.1_g00009.1, Sme2.5_00171.1_g00004.1, Sme2.5_00615.1_g00006.1, Sme2.5_05420.1_g00006.1, Sme2.5_00492.1_g00002.1, Sme2.5_12966.1_g00001.1, Sme2.5_03637.1_g00012.1, Sme2.5_13172.1_g00001.1, Sme2.5_05878.1_g00005.1, Sme2.5_18293.1_g00001.1, Sme2.5_00396.1_g00016.1, Sme2.5_00064.1_g00020.1, Sme2.5_08533.1_g00001.1, Sme2.5_25659.1_g00001.1, Sme2.5_01323.1_g00005.1, Sme2.5_00527.1_g00006.1, Sme2.5_00940.1_g00002.1, Sme2.5_03073.1_g00013.1, Sme2.5_00188.1_g00004.1, Sme2.5_00363.1_g00004.1, Sme2.5_04411.1_g00005.1, Sme2.5_01640.1_g00001.1,
Sme2.5_10476.1_g00001.1, Sme2.5_00601.1_g00016.1, Sme2.5_01284.1_g00006.1, Sme2.5_00081.1_g00013.1, Sme2.5_00136.1_g00012.1, Sme2.5_00531.1_g00010.1, Sme2.5_10482.1_g00003.1, Sme2.5_03365.1_g00006.1, Sme2.5_03682.1_g00007.1, Sme2.5_11977.1_g00003.1, Sme2.5_12254.1_g00007.1, Sme2.5_00183.1_g00013.1, Sme2.5_03732.1_g00003.1, Sme2.5_15201.1_g00001.1, Sme2.5_10639.1_g00005.1, Sme2.5_03521.1_g00004.1, Sme2.5_00432.1_g00010.1, Sme2.5_00406.1_g00014.1, Sme2.5_03015.1_g00004.1, Sme2.5_06097.1_g00002.1, Sme2.5_00450.1_g00012.1, Sme2.5_03790.1_g00003.1, Sme2.5_09499.1_g00005.1, Sme2.5_00391.1_g00010.1, Sme2.5_00106.1_g00007.1,
Sme2.5_04017.1_g00005.1, Sme2.5_00407.1_g00018.1, Sme2.5_07981.1_g00003.1, Sme2.5_00044.1_g00009.1, Sme2.5_00824.1_g00013.1, Sme2.5_08408.1_g00003.1, Sme2.5_00227.1_g00003.1, Sme2.5_19858.1_g00001.1, Sme2.5_01628.1_g00009.1, Sme2.5_13660.1_g00001.1, Sme2.5_03994.1_g00003.1, Sme2.5_12512.1_g00002.1, Sme2.5_03491.1_g00005.1, Sme2.5_09120.1_g00002.1, Sme2.5_00669.1_g00010.1, Sme2.5_01326.1_g00012.1, Sme2.5_03843.1_g00001.1, Sme2.5_02889.1_g00007.1, Sme2.5_01895.1_g00008.1, Sme2.5_01372.1_g00003.1, Sme2.5_09518.1_g00005.1, Sme2.5_00639.1_g00004.1, Sme2.5_08724.1_g00003.1, Sme2.5_00554.1_g00017.1, Sme2.5_18829.1_g00003.1,
Sme2.5_04844.1_g00001.1, Sme2.5_00754.1_g00004.1, Sme2.5_12424.1_g00001.1, Sme2.5_03997.1_g00006.1, Sme2.5_05066.1_g00003.1, Sme2.5_01993.1_g00006.1, Sme2.5_17588.1_g00001.1, Sme2.5_02857.1_g00004.1, Sme2.5_13432.1_g00001.1, Sme2.5_02902.1_g00005.1, Sme2.5_04660.1_g00002.1, Sme2.5_03324.1_g00003.1, Sme2.5_03572.1_g00003.1, Sme2.5_05714.1_g00004.1, Sme2.5_00070.1_g00013.1, Sme2.5_00378.1_g00002.1, Sme2.5_05192.1_g00005.1, Sme2.5_01425.1_g00002.1, Sme2.5_00043.1_g00027.1, Sme2.5_00736.1_g00011.1, Sme2.5_08090.1_g00001.1, Sme2.5_00511.1_g00009.1, Sme2.5_01702.1_g00001.1, Sme2.5_04713.1_g00007.1, Sme2.5_01058.1_g00006.1,
Sme2.5_08461.1_g00001.1, Sme2.5_05267.1_g00003.1, Sme2.5_02235.1_g00006.1, Sme2.5_00790.1_g00009.1, Sme2.5_03874.1_g00006.1, Sme2.5_00332.1_g00012.1, Sme2.5_05600.1_g00007.1, Sme2.5_04714.1_g00006.1, Sme2.5_00424.1_g00004.1, Sme2.5_13179.1_g00001.1, Sme2.5_01704.1_g00006.1, Sme2.5_01703.1_g00006.1, Sme2.5_15670.1_g00002.1, Sme2.5_09662.1_g00008.1, Sme2.5_00051.1_g00003.1, Sme2.5_00171.1_g00003.1, Sme2.5_01937.1_g00009.1, Sme2.5_13635.1_g00001.1, Sme2.5_00054.1_g00015.1, Sme2.5_00003.1_g00050.1, Sme2.5_04422.1_g00002.1, Sme2.5_01498.1_g00003.1, Sme2.5_02781.1_g00004.1, Sme2.5_00024.1_g00006.1, Sme2.5_09104.1_g00004.1,
Sme2.5_07185.1_g00006.1, Sme2.5_06965.1_g00002.1, Sme2.5_00567.1_g00006.1, Sme2.5_00523.1_g00011.1, Sme2.5_00540.1_g00004.1, Sme2.5_01156.1_g00018.1, Sme2.5_15558.1_g00001.1, Sme2.5_16415.1_g00003.1, Sme2.5_08538.1_g00001.1, Sme2.5_16036.1_g00001.1, Sme2.5_00110.1_g00012.1, Sme2.5_02228.1_g00011.1, Sme2.5_16420.1_g00001.1, Sme2.5_00057.1_g00018.1, Sme2.5_25713.1_g00001.1, Sme2.5_00297.1_g00007.1, Sme2.5_00835.1_g00003.1, Sme2.5_00835.1_g00017.1, Sme2.5_00786.1_g00010.1, Sme2.5_05331.1_g00002.1, Sme2.5_07155.1_g00002.1, Sme2.5_13792.1_g00001.1, Sme2.5_00276.1_g00012.1, Sme2.5_00466.1_g00005.1, Sme2.5_01046.1_g00001.1,
Sme2.5_02160.1_g00002.1, Sme2.5_00299.1_g00012.1, Sme2.5_13194.1_g00003.1, Sme2.5_02689.1_g00004.1, Sme2.5_00700.1_g00010.1, Sme2.5_01610.1_g00007.1, Sme2.5_00956.1_g00007.1, Sme2.5_03103.1_g00001.1, Sme2.5_01104.1_g00004.1, Sme2.5_03409.1_g00006.1, Sme2.5_06383.1_g00005.1, Sme2.5_00461.1_g00006.1, Sme2.5_13570.1_g00003.1, Sme2.5_06078.1_g00005.1, Sme2.5_00175.1_g00007.1, Sme2.5_01461.1_g00005.1, Sme2.5_04788.1_g00003.1, Sme2.5_00444.1_g00008.1, Sme2.5_00468.1_g00006.1, Sme2.5_00114.1_g00018.1, Sme2.5_00594.1_g00007.1, Sme2.5_04224.1_g00009.1, Sme2.5_05926.1_g00002.1, Sme2.5_03047.1_g00002.1, Sme2.5_05154.1_g00003.1,
Sme2.5_01784.1_g00001.1, Sme2.5_11861.1_g00003.1, Sme2.5_01346.1_g00011.1, Sme2.5_07345.1_g00005.1, Sme2.5_05080.1_g00001.1, Sme2.5_09648.1_g00003.1, Sme2.5_07243.1_g00002.1, Sme2.5_06726.1_g00003.1, Sme2.5_00348.1_g00014.1, Sme2.5_00514.1_g00015.1, Sme2.5_12667.1_g00003.1, Sme2.5_00610.1_g00007.1, Sme2.5_13161.1_g00001.1, Sme2.5_05108.1_g00005.1, Sme2.5_02596.1_g00001.1, Sme2.5_02968.1_g00006.1, Sme2.5_00116.1_g00010.1, Sme2.5_02248.1_g00007.1, Sme2.5_05735.1_g00003.1, Sme2.5_01950.1_g00012.1, Sme2.5_10561.1_g00009.1, Sme2.5_00549.1_g00011.1, Sme2.5_01787.1_g00005.1, Sme2.5_00667.1_g00014.1, Sme2.5_02000.1_g00006.1,
Sme2.5_00047.1_g00024.1, Sme2.5_07782.1_g00001.1, Sme2.5_09011.1_g00003.1, Sme2.5_10239.1_g00002.1, Sme2.5_00047.1_g00023.1, Sme2.5_04106.1_g00007.1, Sme2.5_09220.1_g00002.1, Sme2.5_01643.1_g00016.1, Sme2.5_05212.1_g00001.1, Sme2.5_04999.1_g00002.1, Sme2.5_02559.1_g00004.1, Sme2.5_02154.1_g00002.1, Sme2.5_02187.1_g00004.1, Sme2.5_04897.1_g00001.1, Sme2.5_00536.1_g00013.1, Sme2.5_01394.1_g00007.1, Sme2.5_09316.1_g00002.1, Sme2.5_00861.1_g00003.1, Sme2.5_02832.1_g00006.1, Sme2.5_07411.1_g00003.1, Sme2.5_02450.1_g00007.1, Sme2.5_04410.1_g00001.1, Sme2.5_01746.1_g00006.1, Sme2.5_00823.1_g00021.1, Sme2.5_00003.1_g00024.1,
Sme2.5_01062.1_g00005.1, Sme2.5_01806.1_g00010.1, Sme2.5_05827.1_g00005.1, Sme2.5_00036.1_g00025.1, Sme2.5_07436.1_g00002.1, Sme2.5_03671.1_g00002.1, Sme2.5_12995.1_g00001.1, Sme2.5_04052.1_g00006.1, Sme2.5_20931.1_g00001.1, Sme2.5_00109.1_g00013.1, Sme2.5_03126.1_g00011.1, Sme2.5_00803.1_g00008.1, Sme2.5_00036.1_g00028.1, Sme2.5_01287.1_g00002.1, Sme2.5_13258.1_g00002.1, Sme2.5_08754.1_g00002.1, Sme2.5_06223.1_g00005.1, Sme2.5_01918.1_g00007.1, Sme2.5_08208.1_g00001.1, Sme2.5_02966.1_g00006.1, Sme2.5_02195.1_g00010.1, Sme2.5_04468.1_g00002.1, Sme2.5_00225.1_g00018.1, Sme2.5_02128.1_g00005.1, Sme2.5_02246.1_g00008.1,
Sme2.5_03537.1_g00010.1, Sme2.5_14514.1_g00001.1, Sme2.5_10182.1_g00001.1, Sme2.5_05387.1_g00007.1, Sme2.5_03537.1_g00005.1, Sme2.5_04799.1_g00003.1, Sme2.5_12232.1_g00002.1, Sme2.5_00850.1_g00010.1, Sme2.5_11740.1_g00004.1, Sme2.5_01536.1_g00010.1, Sme2.5_04009.1_g00002.1, Sme2.5_02281.1_g00004.1, Sme2.5_00628.1_g00005.1, Sme2.5_03658.1_g00006.1, Sme2.5_19796.1_g00002.1, Sme2.5_01914.1_g00006.1, Sme2.5_05042.1_g00001.1, Sme2.5_00048.1_g00010.1, Sme2.5_00332.1_g00005.1, Sme2.5_01180.1_g00004.1, Sme2.5_10187.1_g00002.1, Sme2.5_00314.1_g00007.1, Sme2.5_00226.1_g00033.1, Sme2.5_10641.1_g00002.1, Sme2.5_14363.1_g00002.1,
Sme2.5_03342.1_g00004.1, Sme2.5_03297.1_g00004.1, Sme2.5_03336.1_g00002.1, Sme2.5_06085.1_g00007.1, Sme2.5_07472.1_g00001.1, Sme2.5_01102.1_g00002.1, Sme2.5_01020.1_g00009.1, Sme2.5_05138.1_g00001.1, Sme2.5_00254.1_g00004.1, Sme2.5_06187.1_g00001.1, Sme2.5_03854.1_g00002.1, Sme2.5_00579.1_g00004.1, Sme2.5_00641.1_g00002.1, Sme2.5_02989.1_g00001.1, Sme2.5_00116.1_g00020.1, Sme2.5_03975.1_g00002.1, Sme2.5_12929.1_g00003.1, Sme2.5_09446.1_g00002.1, Sme2.5_00408.1_g00004.1, Sme2.5_14253.1_g00002.1, Sme2.5_03543.1_g00001.1, Sme2.5_04372.1_g00004.1, Sme2.5_11016.1_g00003.1, Sme2.5_05049.1_g00002.1, Sme2.5_07069.1_g00003.1,
Sme2.5_11522.1_g00002.1, Sme2.5_02048.1_g00003.1, Sme2.5_00521.1_g00001.1, Sme2.5_00944.1_g00018.1, Sme2.5_00010.1_g00014.1, Sme2.5_00803.1_g00007.1, Sme2.5_00945.1_g00007.1, Sme2.5_05051.1_g00001.1, Sme2.5_05466.1_g00002.1, Sme2.5_01973.1_g00003.1, Sme2.5_02321.1_g00002.1, Sme2.5_17732.1_g00001.1, Sme2.5_06639.1_g00002.1, Sme2.5_08431.1_g00001.1, Sme2.5_01376.1_g00003.1, Sme2.5_05247.1_g00007.1, Sme2.5_09398.1_g00001.1, Sme2.5_00671.1_g00010.1, Sme2.5_04773.1_g00007.1, Sme2.5_29420.1_g00001.1, Sme2.5_07270.1_g00003.1, Sme2.5_02298.1_g00003.1, Sme2.5_00895.1_g00009.1, Sme2.5_24797.1_g00002.1, Sme2.5_11748.1_g00003.1,
Sme2.5_02838.1_g00002.1, Sme2.5_10343.1_g00001.1, Sme2.5_02111.1_g00003.1, Sme2.5_11042.1_g00002.1, Sme2.5_09846.1_g00003.1, Sme2.5_00112.1_g00024.1, Sme2.5_00011.1_g00036.1, Sme2.5_00622.1_g00029.1, Sme2.5_04082.1_g00003.1, Sme2.5_06860.1_g00004.1, Sme2.5_03274.1_g00002.1, Sme2.5_08558.1_g00001.1, Sme2.5_00049.1_g00015.1, Sme2.5_06012.1_g00007.1, Sme2.5_08029.1_g00005.1, Sme2.5_05967.1_g00006.1, Sme2.5_03177.1_g00004.1, Sme2.5_00033.1_g00019.1, Sme2.5_01702.1_g00009.1, Sme2.5_07821.1_g00003.1, Sme2.5_01950.1_g00013.1, Sme2.5_07801.1_g00001.1, Sme2.5_06967.1_g00002.1, Sme2.5_01694.1_g00010.1, Sme2.5_11869.1_g00001.1

Regulon: Sme2.5_01155.1_g00012.1 targets
